Protein lipoylation via endogenous pathway in Candidatus Mikella endobia

Class: Protein modification. Proteins placed by automatic annotation (unreviewed entries).

Sub-pathway: protein N(6)-(lipoyl)lysine from octanoyl-[acyl-carrier-protein]
Step 1 of 2: lipoyl(octanoyl) transferase (EC 2.3.1.181). Genes: lipB (PMARG_ME00325, A0A143WTA6)
  octanoyl-[ACP] + L-lysyl-[protein] = N(6)-octanoyl-L-lysyl-[protein] + holo-[ACP] + H(+) [RHEA:17665]
Step 2 of 2: lipoyl synthase (EC 2.8.1.8). Genes: lipA (PMARG_ME00326, A0A143WR52)
  [[Fe-S] cluster scaffold protein carrying a second [4Fe-4S](2+) cluster] + N(6)-octanoyl-L-lysyl-[protein] + 2 oxidized [2Fe-2S]-[ferredoxin] + 2 S-adenosyl-L-methionine + 4 H(+) = [[Fe-S] cluster scaffold protein] + N(6)-[(R)-dihydrolipoyl]-L-lysyl-[protein] + 4 Fe(3+) + 2 hydrogen sulfide + 2 5'-deoxyadenosine + 2 L-methionine + 2 reduced [2Fe-2S]-[ferredoxin] [RHEA:16585]
